# Cellular respiration > oxidative phosphorylation > ATP synthase complex > membrane MF0 subcomplex > subunit g

Organism: Gossypium hirsutum
Source: MapMan bin assignment (PLAZA 5.0)

Genes assigned to this bin (10):
- Gohir.A02G116000
- Gohir.A05G028600
- Gohir.A05G043400
- Gohir.A06G070900
- Gohir.A07G009900
- Gohir.D03G057000
- Gohir.D05G030200
- Gohir.D05G045100
- Gohir.D06G069600
- Gohir.D07G010200

Identifier: 2.4.6.1.5
Parent bin: Cellular respiration > oxidative phosphorylation > ATP synthase complex > membrane MF0 subcomplex
